AGORA2 uncultured Anaerotruncus sp ERR1022410: Glyoxylate and dicarboxylate metabolism
Organism: uncultured Anaerotruncus sp ERR1022410
6 reactions and 5 genes.

1. Glycolaldehyde dehydrogenase (GCALDDr), EC 1.2.1.21
   glycolaldehyde + H2O + NAD+ <=> glycolate + 2 H+ + NADH  (cytosol)
   Genes: uncultured_Anaerotruncus_sp_ERR1022410.RAST.CDS.3266

2. Glyoxylate Oxidase (GLXO1)
   glyoxylate + H2O + NAD+ => 2 H+ + NADH + oxalate(2-)  (cytosol)
   Genes: uncultured_Anaerotruncus_sp_ERR1022410.RAST.CDS.5098

3. Glycolate dehydrogenase (NAD) (GLYCLTDx), EC 1.1.1.26
   glyoxylate + H+ + NADH => glycolate + NAD+  (cytosol)
   Genes: uncultured_Anaerotruncus_sp_ERR1022410.RAST.CDS.1446

4. Glycolate Dehydrogenase (NADP) (GLYCLTDy), EC 1.1.1.79
   glyoxylate + H+ + NADPH => glycolate + NADP+  (cytosol)
   Genes: uncultured_Anaerotruncus_sp_ERR1022410.RAST.CDS.1446 or uncultured_Anaerotruncus_sp_ERR1022410.RAST.CDS.1446

5. lacaldehyde reductase (S-propane-1,2-diol forming) (LCARS), EC 1.1.1.77
   H+ + (S)-lactaldehyde + NADH <=> (S)-propane-1,2-diol + NAD+  (cytosol)
   Genes: uncultured_Anaerotruncus_sp_ERR1022410.RAST.CDS.3251

6. Phosphoglycolate Phosphatase (PGLYCP), EC 3.1.3.18
   2-phosphonatoglycolate(3-) + H2O => glycolate + phosphate  (cytosol)
   Genes: uncultured_Anaerotruncus_sp_ERR1022410.RAST.CDS.980